Fatty acid biosynthesis in Haemonchus contortus
Subsystem of L2_c (haecon-GEM), a genome-scale metabolic model of Haemonchus contortus. It holds 4 reactions and 4 genes.

1. acetyl-CoA:[acyl-carrier-protein] S-acetyltransferase (MAR02150), EC 2.3.1.85
   [ACP] + acetyl-CoA → acetyl-[ACP] + CoA  (cytosol)
   Genes: V3C99_017408

2. Malonyl-CoA:[acyl-carrier-protein] S-malonyltransferase (MAR02151), EC 2.3.1.85, 2.3.1.39
   [ACP] + malonyl-CoA → CoA + malonyl-[ACP]  (cytosol)
   Genes: V3C99_012063 or V3C99_017408

3. Palmitoyl Coenzyme A Desaturase (N-C16:0CoA -> N-C16:1CoA) (MAR00144), EC 1.14.19.1
   H+ + NADH + O2 + palmitoyl-CoA → 2 H2O + NAD+ + palmitoleoyl-CoA  (cytosol)
   Genes: V3C99_007524 or V3C99_007782

4. Stearoyl Coenzyme A Desaturase (N-C18:0CoA -> N-C18:1CoA) (MAR00148), EC 1.14.19.1
   H+ + NADH + O2 + stearoyl-CoA → (2E)-octadecenoyl-CoA + 2 H2O + NAD+  (cytosol)
   Genes: V3C99_007524 or V3C99_007782